Agmatine biosynthesis in Pantoea conspicua

Class: Amine and polyamine biosynthesis. Proteins placed by automatic annotation (unreviewed entries).

Sub-pathway: agmatine from L-arginine
Step 1 of 1: arginine decarboxylase (EC 4.1.1.19). Genes: speA (HA41_09935, A0A1X1BWC6)
  L-arginine + H(+) = agmatine + CO2 [RHEA:17641]
